A KEGG organism pathway
Organism: Enterococcus cecorum (Prokaryotes > Bacteria > Bacilli > Enterococcus)
Projected from a reference pathway through KEGG orthologs, so not all of it need apply to this organism.

Reaction sequence 1 (genes listed for only part of it)
1. D-Glucose 1-phosphate => UDP-glucose. UTP + D-Glucose 1-phosphate <=> Diphosphate + UDP-glucose (R00289, EC 2.7.7.9). Catalysed by UTP--glucose-1-phosphate uridylyltransferase: gtaB (NCTC12421_00874).
2. UDP-glucose => Amylose. Reaction R00292. No gene is listed for this step.
3. From the substrate of step 1: D-Glucose 1-phosphate => ADP-glucose. ATP + D-Glucose 1-phosphate <=> Diphosphate + ADP-glucose (R00948, EC 2.7.7.27). Catalysed by glucose-1-phosphate adenylyltransferase: glgC_1 (NCTC12421_01355), glgC_2 (NCTC12421_01356).
4. ADP-glucose => Amylose. ADP-glucose + Amylose <=> ADP + Amylose (R02421, EC 2.4.1.21). Catalysed by starch synthase: glgA (NCTC12421_01354).
5. Amylose <=> Starch (R02110, EC 2.4.1.18). Catalysed by 1,4-alpha-glucan branching enzyme: glgB (NCTC12421_01357).

Reaction sequence 2
1. Starch => D-Glucose 1-phosphate. Starch + Orthophosphate <=> Amylose + D-Glucose 1-phosphate (R02111, EC 2.4.1.1). Catalysed by glycogen phosphorylase: malP (NCTC12421_01353).
2. D-Glucose 1-phosphate <=> D-Glucose 6-phosphate (R08639, EC 5.4.2.2). Catalysed by phosphoglucomutase: pgcA (NCTC12421_00895).

Further reactions
  D-Glucose => D-Glucose 6-phosphate. ATP + D-Glucose <=> ADP + D-Glucose 6-phosphate (R00299, EC 2.7.1.2). Catalysed by glucokinase: glcK (NCTC12421_01527).
  beta-D-Glucose 1-phosphate <=> D-Glucose 6-phosphate (R11310, EC 5.4.2.6). Catalysed by beta-phosphoglucomutase: yvdM_1 (NCTC12421_00071), yvdM_2 (NCTC12421_02236).
  D-Glucose 6-phosphate <=> D-Fructose 6-phosphate (R00771, EC 5.3.1.9). Catalysed by glucose-6-phosphate isomerase: pgi (NCTC12421_01615).
  alpha,alpha-Trehalose => alpha,alpha'-Trehalose 6-phosphate. alpha,alpha-Trehalose + Protein N(pi)-phospho-L-histidine <=> alpha,alpha'-Trehalose 6-phosphate + Protein histidine (R02780, EC 2.7.1.201). Catalysed by sugar PTS system EIIA component: bglF_1 (NCTC12421_01729); trehalose PTS system EIIBC or EIIBCA component: treB (NCTC12421_01935).
  Cellobiose => 6-Phospho-beta-D-glucosyl-(1,4)-D-glucose. Protein N(pi)-phospho-L-histidine + Cellobiose <=> Protein histidine + 6-Phospho-beta-D-glucosyl-(1,4)-D-glucose (R11172, EC 2.7.1.205). Catalysed by cellobiose PTS system EIIA component: chbA_1 (NCTC12421_00040), chbA_2 (NCTC12421_00044), chbA_3 (NCTC12421_00316), gmuA (NCTC12421_02497); cellobiose PTS system EIIB component: licB_1 (NCTC12421_00043), licB_2 (NCTC12421_00315), celA5 (NCTC12421_00854), gmuB (NCTC12421_02499); cellobiose PTS system EIIC component: gmuC_1 (NCTC12421_00048), gmuC_2 (NCTC12421_00117), gmuC_3 (NCTC12421_00199), gmuC_4 (NCTC12421_00313), gmuC_5 (NCTC12421_00556), gmuC_6 (NCTC12421_02498).
  6-Phospho-beta-D-glucosyl-(1,4)-D-glucose => D-Glucose 6-phosphate + D-Glucose. 6-Phospho-beta-D-glucosyl-(1,4)-D-glucose + H2O <=> D-Glucose + D-Glucose 6-phosphate (R00839, EC 3.2.1.86). Catalysed by 6-phospho-beta-glucosidase: bglA_1 (NCTC12421_00046), arb_1 (NCTC12421_00050), bglA_2 (NCTC12421_00118), bglA_3 (NCTC12421_00200), bglH3 (NCTC12421_00591), arb_2 (NCTC12421_00892), bglH (NCTC12421_01931), gmuD (NCTC12421_01938), bglA_4 (NCTC12421_02248), lacG_2 (NCTC12421_02500).
  Starch <=> Dextrin + Maltose (R02112, EC 3.2.1.133). Catalysed by cyclomaltodextrinase / maltogenic alpha-amylase / neopullulanase: bbmA (NCTC12421_01719).
  Maltose => D-Glucose. Maltose + H2O <=> 2 D-Glucose (R00028, EC 3.2.1.20). Catalysed by alpha-glucosidase: malL_1 (NCTC12421_01717).
  Maltose => D-Glucose + beta-D-Glucose 1-phosphate. Maltose + Orthophosphate <=> D-Glucose + beta-D-Glucose 1-phosphate (R01555, EC 2.4.1.8). Catalysed by maltose phosphorylase: kojP (NCTC12421_02099).
  Maltose => Maltose 6'-phosphate. Protein N(pi)-phospho-L-histidine + Maltose <=> Protein histidine + Maltose 6'-phosphate (R04111, EC 2.7.1.208). Catalysed by sugar PTS system EIIA component: bglF_1; maltose PTS system EIICB or EIICBA component: ptsG (NCTC12421_00025).
  Maltose 6'-phosphate => Maltose. Maltose 6'-phosphate + H2O <=> Maltose + Orthophosphate (R10486, EC 3.1.3.90). Catalysed by maltose 6'-phosphate phosphatase: NCTC12421_00026.
  Cyclomaltodextrin => Maltodextrin. Cyclomaltodextrin + H2O <=> Maltodextrin (R03122, EC 3.2.1.54). Catalysed by cyclomaltodextrinase / maltogenic alpha-amylase / neopullulanase: bbmA.
  Maltodextrin => Maltose. Maltodextrin + H2O <=> Maltose (R11262, EC 3.2.1.133). Catalysed by cyclomaltodextrinase / maltogenic alpha-amylase / neopullulanase: bbmA.
  Sucrose => D-Glucose + D-Fructose. Sucrose + H2O <=> D-Fructose + D-Glucose (R00801, EC 3.2.1.20, 3.2.1.26). Catalysed by alpha-glucosidase: malL_1; beta-fructofuranosidase: scrB (NCTC12421_01196), sacA (NCTC12421_01730).
  D-Fructose => D-Fructose 6-phosphate. ATP + D-Fructose <=> ADP + D-Fructose 6-phosphate (R00760, EC 2.7.1.4). Catalysed by fructokinase: gmuE (NCTC12421_01728).
  Sucrose <=> D-Fructose + D-Glucose 1-phosphate. Sucrose + Orthophosphate <=> D-Fructose + D-Glucose 1-phosphate (R00803, EC 2.4.1.7). Catalysed by sucrose phosphorylase: NCTC12421_00665.
  Sucrose => Sucrose 6-phosphate. Sucrose + Protein N(pi)-phospho-L-histidine <=> Sucrose 6-phosphate + Protein histidine (R00811, EC 2.7.1.211). Catalysed by sucrose PTS system EIIBCA or EIIBC component: sacX_1 (NCTC12421_01195), sacX_2 (NCTC12421_02317).
  Sucrose 6-phosphate => D-Fructose + D-Glucose 6-phosphate. Sucrose 6-phosphate + H2O <=> D-Fructose + D-Glucose 6-phosphate (R03921, EC 3.2.1.26). Catalysed by beta-fructofuranosidase: scrB, sacA.

This pathway is Starch and sucrose metabolism - Enterococcus cecorum.
KEGG pathway ecec00500
Class: Metabolism > Carbohydrate metabolism

Modules complete in this genome
  Glycogen biosynthesis, glucose-1P => glycogen/starch (M00854)
